Cobalamine/B12 biosynthesis in Flavisolibacter tropicus LCS9

Genome GCF_001644645.1 (Bacteroidota); 1 of 24 orthologous groups present.

- PduO, Cob(II)alamin adenosyltransferase (COG2096; EC 2.5.1.17): SY85_RS09470 (WP_066403908.1, 185 aa)
  (1) 2 cob(II)alamin + reduced [electron-transfer flavoprotein] + 2 ATP = 2 adenosylcob(III)alamin + 2 triphosphate + oxidized [electron-transfer flavoprotein] + 3 H(+). (2) 2 cob(II)yrinate a,c diamide + reduced [electron-transfer flavoprotein] + 2 ATP = 2 adenosylcob(III)yrinate a,c-diamide + 2 triphosphate + oxidized [electron-transfer flavoprotein] + 3 H(+)
Not found in this genome: CysG (COG0007), CobF (COG2243), CobJ (COG1010), CobM (COG2875), CobK (COG2099), CobL (COG2241), CobL (COG2242), CobH (COG2082), CobB (COG1797), CobN (COG1429), CobT2 (COG4547), BtuR (COG2109), CobQ (COG1492), CbiB (COG1270), CobY (COG2266), CobU (COG2087), CobS (COG0368), CbiK (COG4822), SirB (COG2138), CbiG (COG2073), CbiD (COG1903), CobT (COG2038), CbiZ (COG1865)
